RNA biosynthesis > transcriptional regulation > Homeobox  transcription factor superfamily > transcription factor (BEL)
Arabidopsis thaliana, MapMan bin assignment (PLAZA 5.0)

Identifier: 15.5.3.5
Parent bin: RNA biosynthesis > transcriptional regulation > Homeobox  transcription factor superfamily

Genes assigned to this bin (13):
ATH1, BEL1, BEL10, BLH1, BLH11, BLH2, BLH3, BLH4, BLH5, BLH6, BLH7, BLH8, RPL
